Organism: Eragrostis curvula
Source: MapMan bin assignment (PLAZA 5.0)

Genes assigned to this bin (2):
- EJB05_04485
- EJB05_04502

MapMan bin: Coenzyme metabolism > iron-sulfur cluster assembly machinery > cytosolic CIA system > transfer phase > assembly factor (NAR1)
Identifier: 7.11.3.2.4
Parent bin: Coenzyme metabolism > iron-sulfur cluster assembly machinery > cytosolic CIA system > transfer phase
